One subsystem of Gut microbiome atlas model msp_0365, a genome-scale metabolic model of unclassified Lachnospiraceae (metagenomic species pangenome msp_0365): 8 reactions.
The model file names no subsystems; reactions are grouped by the subsystem or pathway that their identifiers have in BiGG, VMH, KEGG or MetaCyc, so a group may be only a fragment of its pathway.

1. 1-(5-Phospho-D-ribosyl)-ATP:pyrophosphate phosphoribosyl-transferase, EC 2.4.2.17
   ATP + PRPP → PPi + Phosphoribosyl-ATP  (cytosol)

2. Phosphoribosyl-ATP pyrophosphohydrolase, EC 3.6.1.31
   H2O + Phosphoribosyl-ATP → PPi + Phosphoribosyl-AMP  (cytosol)

3. 1-(5-phospho-D-ribosyl)-AMP 1,6-hydrolase, EC 3.5.4.19
   H2O + Phosphoribosyl-AMP ⇌ phosphoribosylformiminoaicar-phosphate  (cytosol)

4. N-(5'-Phospho-D-ribosylformimino)-5-amino-1-, EC 5.3.1.16
   phosphoribosylformiminoaicar-phosphate ⇌ phosphoribulosylformimino-AICAR-phosphate  (cytosol)

5. Imidazole-glycerol-3-phosphate synthase, EC 2.4.2.-, 4.1.3.-, 4.3.2.10
   L-Glutamine + phosphoribulosylformimino-AICAR-phosphate → L-Glutamate + H+ + D-erythro-imidazol-glycerol-phosphate + AICAR  (cytosol)

6. 5-Amino-2-oxopentanoate:2-oxoglutarate aminotransferase, EC 2.6.1.9
   2-Oxoglutarate + L-histidinol-phosphate ⇌ L-Glutamate + imidazole acetol-phosphate  (cytosol)

7. D-erythro-1-(Imidazol-4-yl)glycerol 3-phosphate hydro-lyase, EC 4.2.1.19
   D-erythro-imidazol-glycerol-phosphate → H2O + imidazole acetol-phosphate  (cytosol)

8. L-Histidinol-phosphate phosphohydrolase, EC 3.1.3.15
   H2O + L-histidinol-phosphate → Phosphate + H+ + L-Histidinol  (cytosol)

Subsystem: Histidine metabolism